Type IX secretion/gliding motility system in Bernardetia litoralis DSM 6794

Genome GCF_000265505.1 (Bacteroidota); 16 of 17 orthologous groups present.

- PorK, Type IX secretion system/gliding motility periplasmic component PorK/GldK, forms PorK-PorN ring (COG6063): FLELI_RS12730 (WP_052311274.1, 353 aa)
- PorL, Type IX secretion system/gliding motility motor stator component PorL/GldL (COG6064): FLELI_RS12725 (WP_014798398.1, 271 aa)
- PorM, Type IX secretion system/gliding motility motor rotor component PorM/GldM (COG6065): FLELI_RS09560 (WP_041263919.1, 233 aa), FLELI_RS12720 (WP_014798397.1, 534 aa)
- PorN, Type IX secretion system/gliding motility periplasmic component PorN/GldN, forms PorK-PorN ring (COG6066): FLELI_RS04285 (WP_052311227.1, 313 aa), FLELI_RS09170 (WP_014797723.1, 283 aa), FLELI_RS09175 (WP_014797724.1, 293 aa)
- PorP, Outer membrane porin, includes type IX secretion system component PorP/SprF (COG6067): FLELI_RS10230 (WP_014797917.1, 335 aa), FLELI_RS12270 (WP_014798304.1, 325 aa), FLELI_RS12735 (WP_014798400.1, 336 aa), FLELI_RS13610 (WP_014798567.1, 366 aa), FLELI_RS16450 (WP_014799105.1, 349 aa)
- PorQ, Type IX secretion system outer membrane component PorQ (COG6068): FLELI_RS13745 (WP_014798594.1, 362 aa)
- PorT, Type IX secretion system outer membrane porin PorT/SprT, contains beta-barrel domain (COG6069): FLELI_RS02015 (WP_014796352.1, 256 aa), FLELI_RS04255 (WP_014796791.1, 218 aa), FLELI_RS05795 (WP_169315236.1, 234 aa), FLELI_RS08735 (WP_041263876.1, 248 aa), FLELI_RS10120 (WP_157698942.1, 225 aa), FLELI_RS12440 (WP_014798340.1, 346 aa), FLELI_RS13595 (WP_014798564.1, 231 aa), FLELI_RS19195 (WP_041264135.1, 273 aa)
- PorU, Type IX secretion system sortase component PorU (COG6070): FLELI_RS13815 (WP_014798608.1, 1143 aa)
- PorV, Type IX secretion system outer membrane component PorV/LptO (COG6071): FLELI_RS06235 (WP_014797169.1, 393 aa)
- PorW, Type IX secretion system component PorW/SprE, contains TPR repeats (COG6072): FLELI_RS17425 (WP_014799292.1, 756 aa)
- Plug, Type IX secretion system periplasmic plug component (COG6074): FLELI_RS08565 (WP_014797606.1, 432 aa)
- PorX, Response regulator PorX of type IX secretion system, combines REC and PglZ domains (COG6076): FLELI_RS14940 (WP_041264071.1, 524 aa)
- SprA, Type IX secretion system outer membrane translocon component Sov/SprA (COG6073): FLELI_RS00290 (WP_014796039.1, 2463 aa)
- SprB, Cell surface protein, contains SprB repeat of type IX secretion system (COG6075): FLELI_RS02305 (WP_014796412.1, 709 aa), FLELI_RS12265 (WP_014798303.1, 1111 aa), FLELI_RS20870 (WP_014799294.1, 2029 aa)
- CTD-A, Type IX system secreted protein, contains C-terminal sorting domain type A (COG6083): FLELI_RS00270 (WP_014796035.1, 445 aa), FLELI_RS01440 (WP_041263664.1, 328 aa), FLELI_RS02955 (WP_014796534.1, 1390 aa), FLELI_RS04135 (WP_041263736.1, 145 aa), FLELI_RS04250 (WP_014796790.1, 973 aa), FLELI_RS04720 (WP_014796881.1, 227 aa), FLELI_RS04835 (WP_014796902.1, 1694 aa), FLELI_RS05215 (WP_014796967.1, 1073 aa), FLELI_RS05415 (WP_014797008.1, 1277 aa), FLELI_RS05835 (WP_014797092.1, 611 aa), FLELI_RS07075 (WP_014797334.1, 587 aa), FLELI_RS07600 (WP_014797432.1, 1319 aa), FLELI_RS07710 (WP_014797454.1, 900 aa), FLELI_RS08545 (WP_014797602.1, 1484 aa), FLELI_RS09365 (WP_014797752.1, 693 aa), FLELI_RS09675 (WP_014797810.1, 1318 aa), FLELI_RS10140 (WP_014797899.1, 1150 aa), FLELI_RS10400 (WP_014797951.1, 821 aa), FLELI_RS10660 (WP_081485518.1, 1451 aa), FLELI_RS12030 (WP_014798258.1, 213 aa), FLELI_RS12140 (WP_014798277.1, 819 aa), FLELI_RS12655 (WP_014798383.1, 1591 aa), FLELI_RS13975 (WP_014798638.1, 563 aa), FLELI_RS14070 (WP_081485531.1, 648 aa), FLELI_RS14870 (WP_014798802.1, 2270 aa), FLELI_RS15535 (WP_014798930.1, 1118 aa), FLELI_RS15545 (WP_041264081.1, 126 aa), FLELI_RS15555 (WP_041264082.1, 118 aa), FLELI_RS15565 (WP_041264083.1, 119 aa), FLELI_RS15575 (WP_041264085.1, 126 aa), FLELI_RS17305 (WP_041264111.1, 213 aa), FLELI_RS17440 (WP_014799296.1, 3188 aa), FLELI_RS18085 (WP_014799420.1, 1886 aa), FLELI_RS19050 (WP_014799605.1, 1719 aa), FLELI_RS19220 (WP_014799639.1, 872 aa), FLELI_RS19360 (WP_014799669.1, 1444 aa), FLELI_RS19560 (WP_081485553.1, 1208 aa), FLELI_RS19585 (WP_014799714.1, 1260 aa), FLELI_RS20200 (WP_014796347.1, 637 aa), FLELI_RS20210 (WP_014796364.1, 2065 aa), FLELI_RS20385 (WP_014797113.1, 479 aa), FLELI_RS20450 (WP_081485500.1, 982 aa), FLELI_RS20505 (WP_014797552.1, 744 aa), FLELI_RS20555 (WP_014797725.1, 837 aa), FLELI_RS20700 (WP_014798435.1, 1908 aa), FLELI_RS20870 (WP_014799294.1, 2029 aa), FLELI_RS20900 (WP_052311303.1, 1710 aa), FLELI_RS20950 (WP_052311314.1, 791 aa)
- CTD-B, Type IX system secreted protein, contains C-terminal sorting domain type B (COG6085): FLELI_RS02875 (WP_014796518.1, 2197 aa), FLELI_RS04795 (WP_014796894.1, 2759 aa), FLELI_RS05040 (WP_014796940.1, 941 aa), FLELI_RS07705 (WP_014797453.1, 1285 aa), FLELI_RS09705 (WP_014797815.1, 1591 aa), FLELI_RS12265 (WP_014798303.1, 1111 aa), FLELI_RS13605 (WP_014798566.1, 1408 aa), FLELI_RS13680 (WP_041264051.1, 2625 aa), FLELI_RS14345 (WP_014798706.1, 2936 aa), FLELI_RS18310 (WP_014799465.1, 641 aa), FLELI_RS20155 (WP_052311207.1, 1913 aa), FLELI_RS20695 (WP_014798392.1, 1264 aa), FLELI_RS20815 (WP_014799088.1, 636 aa)
Not found in this genome: CTD-C (COG6086)
